Photosynthesis - Chlamydomonas reinhardtii
KEGG pathway cre00195
Organism: Chlamydomonas reinhardtii (Eukaryotes > Plants > Green algae > Chlorophyceae)
Projected from a reference pathway through KEGG orthologs, so not all of it need apply to this organism.
Only part of this genome's gene assignments is listed here.
Class: Metabolism > Energy metabolism

Photosynthesis in green plants and specialized bacteria is the process of utilizing light energy to synthesize organic compounds from carbon dioxide and water. It consists of the light dependent part (light reaction) and the light independent part (dark reaction, carbon fixation). The light reaction takes place in thylakoid, a membrane-bound compartment inside chloroplasts and cyanobacteria. The light energy is used by photosystems I and II to generate proton motive force and reducing power (NADPH or NADH). The proton motive force is used by ATP synthase to generate ATP, essentially in the same way as the mitochondrial respiratory chain. The supplies of ATP and NAD(P)H are then used to fix carbon dioxide.

Reactions
* Plastoquinol + Oxidized plastocyanin => Plastoquinone + Reduced plastocyanin. Plastoquinol + 2 Oxidized plastocyanin + 2 H+ <=> Plastoquinone + 2 Reduced plastocyanin + 4 H+ (R03817, EC 7.1.1.6). Catalysed by cytochrome b6-f complex iron-sulfur subunit: CHLRE_11g467689v5.
* Plastoquinone + H2O => Plastoquinol + Oxygen. 2 H2O + 2 Plastoquinone + 4 hn <=> Oxygen + 2 Plastoquinol (R09503, EC 1.10.3.9). Catalysed by photosystem II P680 reaction center D1 protein: psbA (ChreCp021), psbA (ChreCp057); photosystem II P680 reaction center D2 protein: psbD (ChreCp064).
* Reduced plastocyanin + Oxidized ferredoxin => Oxidized plastocyanin + Reduced ferredoxin. Reduced plastocyanin + Oxidized ferredoxin + hn <=> Oxidized plastocyanin + Reduced ferredoxin (R09542, EC 1.97.1.12). Catalysed by photosystem I P700 chlorophyll a apoprotein A1: psaA (ChreCp019); photosystem I P700 chlorophyll a apoprotein A2: psaB (ChreCp048); photosystem I iron-sulfur center: psaC (ChreCp067).

Other genes on the map
* atpI (ChreCp062): F-type H+-transporting ATPase subunit a [K02108]
* CHLRE_11g481450v5: uncharacterized protein [K02109]
* atpF (ChreCp054): ATP synthase CF0 B subunit [K02109]
* atpH (ChreCp053): F-type H+-transporting ATPase subunit c [K02110]
* atpA (ChreCp050): ATP synthase CF1 alpha subunit [K02111; EC 7.1.2.2, 7.2.2.1]
* atpB (ChreCp058): ATP synthase CF1 beta subunit [K02112; EC 7.1.2.2, 7.2.2.1]
* CHLRE_11g467569v5: uncharacterized protein [K02113]
* atpE (ChreCp023): F-type H+-transporting ATPase subunit epsilon [K02114]
* petA (ChreCp001): apocytochrome f [K02634]
* petB (ChreCp008): cytochrome b6 [K02635]
* petD (ChreCp002): cytochrome b6-f complex subunit 4 [K02637]
* petG (ChreCp045): cytochrome b6-f complex subunit 5 [K02640]
* CHLRE_11g476750v5: uncharacterized protein [K02641; EC 1.18.1.2]
* psaJ (ChreCp061): photosystem I subunit IX [K02697]
* psbB (ChreCp032): photosystem II CP47 chlorophyll apoprotein [K02704]
* psbC (ChreCp066): photosystem II CP43 chlorophyll apoprotein [K02705]
* psbE (ChreCp040): photosystem II cytochrome b559 subunit alpha [K02707]
* psbF (ChreCp043): photosystem II cytochrome b559 subunit beta [K02708]
* psbH (ChreCp029): photosystem II PsbH protein [K02709]
* psbI (ChreCp051): photosystem II PsbI protein [K02710]
* psbJ (ChreCp063): photosystem II PsbJ protein [K02711]
* psbK (ChreCp004): photosystem II PsbK protein [K02712]
* psbL (ChreCp044): photosystem II PsbL protein [K02713]
* psbM (ChreCp026): photosystem II PsbM protein [K02714]
* psbT (ChreCp031): photosystem II PsbT protein [K02718]
* psbZ (ChreCp027): photosystem II PsbZ protein [K02724]

Modules complete in this genome
* F-type ATPase, prokaryotes and chloroplasts (M00157)
* Photosystem II (M00161)
